Receptor: si:dkey-91m11.5
Organism: Danio rerio

Ligands in cell-cell communication lists:
1. lgals9l1: listed by ConnectomeDB2025; inferred from the human pair; PMID 30120235